Organism: Eucalyptus grandis
Source: MapMan bin assignment (PLAZA 5.0)

Genes assigned to this bin (5):
- LOC104444170 (probable receptor-like protein kinase At4g10390)
- LOC104439223 (probable receptor-like protein kinase At4g10390)
- LOC104444171 (probable receptor-like protein kinase At4g10390)
- LOC104444172 (probable receptor-like protein kinase At4g10390)
- LOC104442311 (probable receptor-like protein kinase At1g33260)

MapMan bin: Protein modification > phosphorylation > TKL protein kinase superfamily > receptor-like protein kinase (RLCK-XIII)
Identifier: 18.4.1.43
Parent bin: Protein modification > phosphorylation > TKL protein kinase superfamily
